Translation factors in archaeon bin1429

Genome GCA_020343435.1 (Other_Archaea); 12 of 21 orthologous groups present.

- SUI1, Translation initiation factor 1 (eIF-1/SUI1) (COG0023): JSW08_03865 (UCD20880.1, 97 aa)
- Efp, Translation elongation factor P (EF-P)/translation initiation factor 5A (eIF-5A) (COG0231): JSW08_01315 (UCD21168.1, 125 aa)
- InfA, Translation initiation factor IF-1 (COG0361): JSW08_01505 (UCD21203.1, 105 aa)
- FusA, Translation elongation factor EF-G, a GTPase (COG0480): JSW08_01570 (UCD21214.1, 721 aa)
- InfB, Translation initiation factor IF-2, a GTPase (COG0532): JSW08_01495 (UCD21201.1, 577 aa)
- SUI2, Translation initiation factor 2, alpha subunit (eIF-2alpha) (COG1093): JSW08_01015 (UCD21113.1, 245 aa)
- GCD2, Translation initiation factor 2B subunit, eIF-2B alpha/beta/delta family (COG1184): JSW08_03770 (UCD20861.1, 281 aa)
- eRF1, Peptide chain release factor 1 (eRF1) (COG1503): JSW08_01780 (UCD21252.1, 364 aa)
- GCD7, Translation initiation factor 2, beta subunit (eIF-2beta)/eIF-5 N-terminal domain (COG1601): JSW08_01650 (UCD21229.1, 136 aa)
- EFB1, Translation elongation factor EF-1beta (COG2092): JSW08_01005 (UCD21111.1, 90 aa)
- TEF1, Translation elongation factor EF-1alpha (GTPase) (COG5256): JSW08_00395 (UCD20996.1, 427 aa)
- GCD11, Translation initiation factor 2, gamma subunit (eIF-2gamma, GTPase) (COG5257): JSW08_01695 (UCD21238.1, 395 aa)
Not found in this genome: TufA (COG0050), Pth (COG0193), PrfA (COG0216), Tsf (COG0264), InfC (COG0290), PrfB (COG1186), TIF6 (COG1976), SelB (COG3276), PrfC (COG4108)
